Maturation

Organism: Glycine max
Source: Plant Reactome R-GMA-9675782

Inferred computationally, by protein orthology, from the curated rice pathway; names of forms and residue numbers follow that pathway's proteins.

Parent pathway: Synthesis of DNA

Steps (the source gives no order; links and order are inferred where one step's product is used by another):

(1) Recruitment of DNA2 endonuclease
Inputs: Processive complex:Okazaki fragment:Flap:RPA heterotrimer + LOC100799415
Outputs: Processive complex:Okazaki fragment:Flap:RPA heterotrimer:DNA2
Takes place in: nucleoplasm
Where:
  Processive complex:Okazaki fragment:Flap:RPA heterotrimer = complex of Processive complex:Okazaki fragment:Flap, RPA-C
  Processive complex:Okazaki fragment:Flap = complex of Processive complex:Okazaki fragment, Flap
  Processive complex:Okazaki fragment = complex of Processive complex, Okazaki fragment
  Processive complex = complex of DNA polymerase delta tetramer, RNA primer:DNA primer:origin duplex:PCNA homotrimer
  DNA polymerase delta tetramer = complex of Homologues of POLD1, Homologues of POLD2, Homologues of POLD3, Homologues of POLD4
  Homologues of POLD1 = any of POLD1, LOC100817379
  Homologues of POLD2 = any of LOC100805951, LOC100780072
  Homologues of POLD3 = any of GLYMA_13G268300, LOC100812372
  Homologues of POLD4 = any of LOC100799459, LOC100778329, GLYMA_15G135000
  RNA primer:DNA primer:origin duplex:PCNA homotrimer = complex of RNA primer:origin duplex:DNA primer, PCNA homotrimer
  RNA primer:origin duplex:DNA primer = complex of DNA primer, RNA primer:origin duplex:DNA polymerase alpha:primase complex
  RNA primer:origin duplex:DNA polymerase alpha:primase complex = complex of RNA primer, origin of replication, DNA polymerase alpha:primase
  DNA polymerase alpha:primase = complex of LOC100798779, Homologues of POLA2, Homologues of POLA3, Ghost homologue of POLA4
  Homologues of POLA2 = any of LOC100797769, LOC100795306
  Homologues of POLA3 = any of LOC100806321, LOC100816023
  PCNA homotrimer = complex of 3 Homologues of PCNA
  Homologues of PCNA = any of GLYMA_13G084200, GLYMA_14G009500, LOC548079, LOC100817651
  RPA-C = complex of LOC100306641, Ghost homologue of RPA1C, Ghost homologue of RPA2C
  Processive complex:Okazaki fragment:Flap:RPA heterotrimer:DNA2 = complex of Processive complex:Okazaki fragment:Flap:RPA heterotrimer, LOC100799415
Followed by: step 2

(2) Removal of RNA primer and dissociation of RPA and DNA2
Inputs: Processive complex:Okazaki fragment:Flap:RPA heterotrimer:DNA2
Outputs: Processive complex:Okazaki fragment:Remaining flap + RPA-C + LOC100799415 + AMP + CMP + GMP + UMP
Takes place in: nucleoplasm
Where:
  Processive complex:Okazaki fragment:Remaining flap = complex of Okazaki fragment, Remaining Flap, origin of replication, PCNA homotrimer, DNA polymerase delta tetramer
  CMP = cytidine 5'-monophosphate(2-)
  GMP = guanosine 5'-monophosphate(2-)
  UMP = uridine 5'-monophosphate(2-)
Followed by: step 1, step 3

(3) Removal of remaining Flap
Inputs: Processive complex:Okazaki fragment:Remaining flap
Outputs: Processive complex:nicked DNA from adjacent Okazaki fragments
Takes place in: nucleoplasm
Catalysed by: Homologues of FEN1A, 5'-flap endonuclease activity
Where:
  Processive complex:nicked DNA from adjacent Okazaki fragments = complex of origin of replication, PCNA homotrimer, DNA polymerase delta tetramer, Okazaki fragment minus Flap
  Homologues of FEN1A = any of LOC100792878, FEN1

(4) Joining of adjacent Okazaki fragments
Inputs: Okazaki fragment
Outputs: ligated okazaki fragment
Takes place in: nucleoplasm
Catalysed by: Homologues of LIG1, DNA ligase activity (EC 6.5.1)
Where:
  Homologues of LIG1 = any of LOC100783155, GLYMA_11G193100

Members (24): FEN1, GLYMA_11G193100, GLYMA_13G084200, GLYMA_13G268300, GLYMA_14G009500, GLYMA_15G135000, LOC100306641, LOC100778329, LOC100780072, LOC100783155, LOC100792878, LOC100795306, LOC100797769, LOC100798779, LOC100799415, LOC100799459, LOC100805951, LOC100806321, LOC100812372, LOC100816023, LOC100817379, LOC100817651, LOC548079, POLD1